Organism: Monilinia laxa. Proteins placed by automatic annotation (unreviewed entries).

Sub-pathway: UMP from uridine
Step 1 of 1: uridine/cytidine kinase (EC 2.7.1.48). Genes: EYC80_001874 (A0A5N6K6B8)
  uridine + ATP = UMP + ADP + H(+) [RHEA:16825]
  cytidine + ATP = CMP + ADP + H(+) [RHEA:24674]

Pathway: UMP biosynthesis via salvage pathway (pyrimidine metabolism) in Monilinia laxa.
